Organism: Solanum lycopersicum
Source: MapMan bin assignment (PLAZA 5.0)

Genes assigned to this bin (2):
- LOC101268787 (WRKY transcription factor 33B)
- WRKY31 (WRKY transcription factor 31)

MapMan bin: External stimuli response > pathogen > defense mechanisms > WRKY33-dependent plant immunity > transcription factor (WRKY33)
Identifier: 26.9.3.3.1
Parent bin: External stimuli response > pathogen > defense mechanisms > WRKY33-dependent plant immunity
